MapMan bin: Nutrient uptake > sulfur assimilation
Species: Solanum lycopersicum
Database: MapMan bin assignment (MapMan store resource 539)
Identifier: 25.2
Parent bin: Nutrient uptake
Child terms with annotated genes: Nutrient uptake > sulfur assimilation > sulfate assimilation (10); Nutrient uptake > sulfur assimilation > sulfite detoxification (1)

Nutrient uptake > sulfur assimilation > sulfate assimilation (10):
- LOC101055609 (sulfite reductase)
- LOC101247286 (adenylyl-sulfate kinase 3)
- LOC101252466 (5'-adenylylsulfate reductase 3, chloroplastic-like)
- LOC101256557 (ATP sulfurylase 1, chloroplastic)
- LOC101257319 (5'-adenylylsulfate reductase 3, chloroplastic)
- LOC101259979 (ATP sulfurylase 1, chloroplastic-like)
- LOC101262973 (adenylyl-sulfate kinase 3)
- LOC101267663 (adenylyl-sulfate kinase 3)
- LOC544267 (adenylyl-sulfate reductase)
- Solyc03g005250

Nutrient uptake > sulfur assimilation > sulfite detoxification (1):
- SO (sulfite oxidase)
